Galactose metabolism in Cynara cardunculus var. scolymus

Class: Carbohydrate metabolism. Proteins placed by automatic annotation (unreviewed entries).

Member: UDP-glucose 4-epimerase (EC 5.1.3.2). Genes: Ccrd_007997 (A0A103XFV4), Ccrd_006173 (A0A103XJG0), Ccrd_002609 (A0A103XR63), Ccrd_002459 (A0A124SD12)
  UDP-alpha-D-glucose = UDP-alpha-D-galactose [RHEA:22168]
